Protein modification > phosphorylation > protein kinase (NAK)
Zea mays, MapMan bin assignment (PLAZA 5.0)

Identifier: 18.4.13
Parent bin: Protein modification > phosphorylation

Genes assigned to this bin (5):
LOC100194392, LOC100274255, LOC100283604, LOC100304212, LOC103649016
